Organism: Fragaria vesca
Source: MapMan bin assignment (PLAZA 5.0)

Genes assigned to this bin (1):
- FvH4_2g12750

MapMan bin: Cytoskeleton organisation > microfilament network > actin polymerisation > actin capping protein heterodimer > component beta
Identifier: 20.2.2.7.2
Parent bin: Cytoskeleton organisation > microfilament network > actin polymerisation > actin capping protein heterodimer
